Organism: Zea mays
Source: MapMan bin assignment (PLAZA 5.0)

Glutamine:fructose-6-phosphate amidotransferase (1):
LOC100194010

Glucosamine 6-phosphate (1):
LOC100283428

Mutase (1):
LOC103649574

Pyrophosphorylase (6):
- LOC100279878 (UDP-N-acetylglucosamine diphosphorylase 2)
- LOC100282551 (UDP-N-acetylglucosamine diphosphorylase)
- LOC100383496 (uncharacterized LOC100383496)
- LOC103633441 (UDP-N-acetylglucosamine diphosphorylase 1-like)
- Zm00001eb085490
- Zm00001eb188860

MapMan bin: Carbohydrate metabolism > nucleotide sugar biosynthesis > UDP-N-acetylglucosamine biosynthesis > de novo biosynthesis
Identifier: 3.13.9.1
Parent bin: Carbohydrate metabolism > nucleotide sugar biosynthesis > UDP-N-acetylglucosamine biosynthesis
Child terms with annotated genes: Carbohydrate metabolism > nucleotide sugar biosynthesis > UDP-N-acetylglucosamine biosynthesis > de novo biosynthesis > glutamine:fructose-6-phosphate amidotransferase (1); Carbohydrate metabolism > nucleotide sugar biosynthesis > UDP-N-acetylglucosamine biosynthesis > de novo biosynthesis > glucosamine 6-phosphate N-acetyltransferase (1); Carbohydrate metabolism > nucleotide sugar biosynthesis > UDP-N-acetylglucosamine biosynthesis > de novo biosynthesis > N-acetylglucosamine-phosphate mutase (1); Carbohydrate metabolism > nucleotide sugar biosynthesis > UDP-N-acetylglucosamine biosynthesis > de novo biosynthesis > UDP-N-acetylglucosamine pyrophosphorylase (6)
